Protein lipoylation via endogenous pathway in Gelidibacter salicanalis

Class: Protein modification. Proteins placed by automatic annotation (unreviewed entries).

Sub-pathway: protein N(6)-(lipoyl)lysine from octanoyl-[acyl-carrier-protein]
Step 1 of 2: lipoyl(octanoyl) transferase (EC 2.3.1.181). Genes: lipB (ES711_13175, A0A5C7AM67)
  octanoyl-[ACP] + L-lysyl-[protein] = N(6)-octanoyl-L-lysyl-[protein] + holo-[ACP] + H(+) [RHEA:17665]
Step 2 of 2: lipoyl synthase (EC 2.8.1.8). Genes: lipA (ES711_05410, A0A5C7ALA6)
  [[Fe-S] cluster scaffold protein carrying a second [4Fe-4S](2+) cluster] + N(6)-octanoyl-L-lysyl-[protein] + 2 oxidized [2Fe-2S]-[ferredoxin] + 2 S-adenosyl-L-methionine + 4 H(+) = [[Fe-S] cluster scaffold protein] + N(6)-[(R)-dihydrolipoyl]-L-lysyl-[protein] + 4 Fe(3+) + 2 hydrogen sulfide + 2 5'-deoxyadenosine + 2 L-methionine + 2 reduced [2Fe-2S]-[ferredoxin] [RHEA:16585]
